Pathway: RNA polymerase - Chlorobaculum limnaeum
KEGG pathway clz03020
Organism: Chlorobaculum limnaeum (Prokaryotes > Bacteria > Chlorobiota > Chlorobaculum)
Projected from a reference pathway through KEGG orthologs, so not all of it need apply to this organism.
Class: Genetic Information Processing > Transcription

Genes
  BIU88_00390: DNA-directed RNA polymerase subunit beta [K03043; EC 2.7.7.6]
  BIU88_00395: DNA-directed RNA polymerase subunit beta' [K03046; EC 2.7.7.6]
  BIU88_12065: DNA-directed RNA polymerase subunit alpha [K03040; EC 2.7.7.6]
